Organism: Triticum turgidum
Source: MapMan bin assignment (PLAZA 5.0)

Genes assigned to this bin (2):
- TRITD5Av1G228830
- TRITD5Bv1G227770

MapMan bin: RNA processing > pre-mRNA splicing > U2-type-intron-specific major spliceosome > U2 small nuclear ribonucleoprotein particle (snRNP) > splicing factor 3B complex > component SF3B6
Identifier: 16.2.1.2.4.6
Parent bin: RNA processing > pre-mRNA splicing > U2-type-intron-specific major spliceosome > U2 small nuclear ribonucleoprotein particle (snRNP) > splicing factor 3B complex
